EMBL GEMs Comamonas kerstersii 8943: Reactions with no subsystem
Organism: Comamonas kerstersii 8943
15 reactions and 15 genes.

1. Alcohol dehydrogenase (ethanol, NADP) (ALCD2yi), EC 1.1.1.71
   Acetaldehyde + H+ + NADPH => Ethanol + NADP+  (cytosol)
   Genes: B5M06_RS12130 [WP_054067656_1]

2. Alcohol dehydrogenase (propanol) (ALCD3), EC 1.1.1.202
   NAD+ + 1-Propanol <=> H+ + NADH + Propanal  (cytosol)
   Genes: B5M06_RS12990 [WP_054066321_1]

3. CYSS2, EC 2.5.1.47
   O-Acetyl-L-serine + Thiosulfate => Acetate + S-Sulfo-L-cysteine  (cytosol)
   Genes: cysM [WP_054066542_1]

4. SCYSSL (SCYSSL_1)
   2 Reduced glutathione + S-Sulfo-L-cysteine <=> L-Cysteine + Oxidized glutathione + H+ + Sulfite  (cytosol)

5. Biomass reaction (Growth)
   0.000215957 10-Formyltetrahydrofolate + 0.497466 L-Alanine + 0.000215957 S-Adenosyl-L-methionine + 0.286451 L-Arginine + 0.233442 L-Asparagine + 0.233442 L-Aspartate + 52.4155 ATP + 0.00504062 Calcium + 0.00504062 Chloride + 0.000557809 CoA + 9.68419e-05 Co2+ + 0.129292 CTP + 0.000686609 Cu2+ + 0.0886878 L-Cysteine + 0.0253397 DATP + 0.0261638 DCTP + 0.0261638 DGTP + 0.0253397 DTTP + 0.000215957 FAD + 0.00650293 Fe2+ + 0.00756142 Fe3+ + 0.254849 L-Glutamine + 0.254849 L-Glutamate + 0.59329 Glycine + 0.208303 GTP + 47.0666 H2O + 0.0917461 L-Histidine + 0.281354 L-Isoleucine + 0.189029 Potassium + 0.436303 L-Leucine + 0.332324 L-Lysine + 0.148832 L-Methionine + 0.00840103 Magnesium + 0.000215957 5,10-Methylenetetrahydrofolate + 0.000669178 Mn2+ + 9.68419e-05 Menaquinol 8 + 0.00177318 NAD+ + 0.000432883 NADP+ + 0.179414 L-Phenylalanine + 0.214074 L-Proline + 0.000215957 Pyridoxal 5'-phosphate + 0.000215957 Riboflavin + 0.208977 L-Serine + 0.004201 Sulfate + 0.000215957 5,6,7,8-Tetrahydrofolate + 0.000215957 Thiamine diphosphate + 0.245675 L-Threonine + 0.0550478 L-Tryptophan + 0.133541 L-Tyrosine + 0.0968419 Undecaprenyl-diphospho-N-acetylmuramoyl-(N-acetylglucosamine)-L-ala-D-glu-meso-2,6-diaminopimeloyl-D-ala-D-ala + 0.139553 UTP + 0.409798 L-Valine + 0.000330231 Zinc => 52.2462 ADP + 52.2462 H+ + 52.242 Phosphate + 0.749462 Diphosphate  (cytosol)

6. 3 hydroxyacyl CoA dehydratase  3 hydroxydodecanoyl CoA (ECOAH5_2)
   (S)-3-Hydroxydodecanoyl-CoA <=> H2O + Trans Dodec 2 enoyl CoA  (cytosol)
   Genes: B5M06_RS11690 [WP_054066927_1]

7. NAD(P)H-flavin oxidoreductase (FLDO), EC 1.5.1.39
   Reduced FMN + NADP+ => FMN + H+ + NADPH  (cytosol)
   Genes: msuE [WP_077345309_1]

8. Flavodoxin reductase (NADPH) (FLDR), EC 1.19.1.1, 1.19.1.
   H+ + NADPH + Flavodoxin (oxidized) - obsolete => NADP+ + Flavodoxin (reduced) - obsolete  (cytosol)
   Genes: (WP_054066374.1 and B5M06_RS07175 [WP_054067162_1]) or (WP_054066374.1 and ygfZ [WP_054067657_1])

9. Glutaredoxin reductase (GRXR), EC 1.8.4.2
   Glutaredoxin (oxidized) + 2 Reduced glutathione => Glutaredoxin (reduced) + Oxidized glutathione  (cytosol)
   Genes: grxC [WP_054065644_1] or grxD [WP_054067389_1]

10. Glutathione peroxidase (GTHPe_1)
   Oxidized glutathione + 2 H2O <=> 2 Reduced glutathione + Hydrogen peroxide  (extracellular space)
   Genes: B5M06_RS05185 [WP_054067987_1]

11. 3 hydroxyacyl CoA dehydrogenase  acetoacetyl CoA (HACD1_2)
   Acetoacetyl-CoA + H+ + NADH <=> NAD+ + S 3 Hydroxybutyryl CoA  (cytosol)
   Genes: B5M06_RS07370 [WP_054065941_1] or B5M06_RS03220 [WP_054066147_1]

12. 3 hydroxyacyl CoA dehydratase  3 hydroxybutanoyl CoA (ECOAH1_2)
   S 3 Hydroxybutyryl CoA <=> Crotonoyl-CoA + H2O  (cytosol)
   Genes: B5M06_RS11690 [WP_054066927_1]

13. 3-ketoacyl-CoA thiolase (KAT2), EC 2.3.1.9
   3-Oxohexanoyl-CoA + CoA => Acetyl-CoA + Butanoyl-CoA  (cytosol)
   Genes: B5M06_RS07635 [WP_054065895_1]

14. Hydroxymethylglutaryl CoA synthase (ir) (HMGCOASi), EC 2.3.3.10
   Acetoacetyl-CoA + Acetyl-CoA + H2O => CoA + H+ + Hydroxymethylglutaryl CoA  (cytosol)

15. Phosphoglycerate mutase (PGM_1), EC 5.4.2.12
   3-Phospho-D-glycerate <=> D-Glycerate 2-phosphate  (cytosol)
   Genes: B5M06_RS03600 [WP_054065199_1]